A KEGG organism pathway
Organism: Burkholderia oklahomensis EO147 (Prokaryotes > Bacteria > Betaproteobacteria > Burkholderia)
Genes are placed on KEGG's reference pathway by orthology. The organism may not use every step.

## Reactions
Homogentisate => 4-Maleylacetoacetate. Homogentisate + Oxygen <=> 4-Maleylacetoacetate (R02519, EC 1.13.11.5). Catalysed by homogentisate 1,2-dioxygenase: hmgA (DM82_2406).
4-Maleylacetoacetate <=> 4-Fumarylacetoacetate (R03181, EC 5.2.1.2). Catalysed by maleylacetoacetate isomerase: maiA (DM82_3728).
4-Fumarylacetoacetate => Fumarate + Acetoacetate. Acetoacetate + Fumarate <=> 4-Fumarylacetoacetate + H2O (R01364, EC 3.7.1.2). Catalysed by fumarylacetoacetase: fahA (DM82_2405); fumarylacetoacetate (FAA) hydrolase: DM82_3603.
Acrylamide => Acrylic acid. Acrylic acid + Ammonia <=> Acrylamide + H2O (R05551, EC 3.5.1.4). Catalysed by amidase: DM82_6334, amiE (DM82_5876), pam (DM82_4020), DM82_594, DM82_5337, DM82_5084, DM82_2989.
Phenylacetaldehyde => Phenylacetic acid. Phenylacetaldehyde + NAD+ + H2O <=> Phenylacetic acid + NADH + H+ (R02536, EC 1.2.1.39). Catalysed by phenylacetaldehyde dehydrogenase: DM82_6324, feaB (DM82_5041), DM82_3209.
2-Phenylacetamide => Phenylacetic acid. 2-Phenylacetamide + H2O <=> Phenylacetic acid + Ammonia (R02540, EC 3.5.1.4). Catalysed by amidase: DM82_6334, amiE, pam, DM82_594, DM82_5337, DM82_5084, DM82_2989.

Name of this pathway: Styrene degradation - Burkholderia oklahomensis EO147
KEGG pathway bok00643
Class: Metabolism > Xenobiotics biodegradation and metabolism
